AMP biosynthesis via salvage pathway in Pseudohaemophilus paraphrohaemolyticus

Class: Purine metabolism. Proteins placed by automatic annotation (unreviewed entries).

Sub-pathway: AMP from ADP
Step 1 of 1: adenylate kinase (EC 2.7.4.3). Genes: adk (DPV92_05665, A0A369ZNG1)
  AMP + ATP = 2 ADP [RHEA:12973]

Sub-pathway: AMP from adenine
Step 1 of 1: adenine phosphoribosyltransferase (EC 2.4.2.7). Genes: apt (DPV92_02030, A0A369ZQW3)
  AMP + diphosphate = 5-phospho-alpha-D-ribose 1-diphosphate + adenine [RHEA:16609]
